Organism: Homo sapiens
Evidence: text mining, prediction, high-throughput screens or automatic expansion of pathway diagrams; not curated as such by hand

Text-mined or predicted regulation:
Transcription factors without a cited paper, each regulates transcription of [this gene product]: CEBPA [ARACNe-GTEx, PAZAR, DoRothEA confidence D]; CTCF, E2F4, FOS, GATA3, HNF4A, STAT1 [PAZAR, DoRothEA confidence D]; CXXC4, ESR2, NFYB [ReMap, DoRothEA confidence D]; E2F1, E2F2 [RegNetwork, TRED, DoRothEA confidence D]; E2F6, SMARCB1, TFAP2C [ENCODE-proximal]

Target: GCHFR
Identifier: P30047
Protein name: GTP cyclohydrolase 1 feedback regulatory protein